Coenzyme A biosynthesis in Brevibacterium casei

Class: Cofactor biosynthesis. Proteins placed by automatic annotation (unreviewed entries).

Sub-pathway: CoA from (R)-pantothenate
Step 1 of 5: pantothenate kinase (EC 2.7.1.33). Genes: coaA (I6H47_16550, A0A7T3ZZ19)
  (R)-pantothenate + ATP = (R)-4'-phosphopantothenate + ADP + H(+) [RHEA:16373]
Step 3 of 5: phosphopantothenoylcysteine decarboxylase (EC 4.1.1.36); phosphopantothenate--cysteine ligase (CTP) (EC 6.3.2.5). Genes: coaBC (I6H47_13030, A0A7T3ZXX4)
  N-[(R)-4-phosphopantothenoyl]-L-cysteine + H(+) = (R)-4'-phosphopantetheine + CO2 [RHEA:16793]
  (R)-4'-phosphopantothenate + L-cysteine + CTP = N-[(R)-4-phosphopantothenoyl]-L-cysteine + CMP + diphosphate + H(+) [RHEA:19397]
Step 4 of 5: pantetheine-phosphate adenylyltransferase (EC 2.7.7.3). Genes: coaD (I6H47_14920, A0A7T4DI19)
  (R)-4'-phosphopantetheine + ATP + H(+) = 3'-dephospho-CoA + diphosphate [RHEA:19801]
Step 5 of 5: dephospho-CoA kinase (EC 2.7.1.24). Genes: coaE (I6H47_12850, A0A7T3ZXU7)
  3'-dephospho-CoA + ATP = ADP + CoA + H(+) [RHEA:18245]
